Glycerol degradation via glycerol kinase pathway in Thamnophis sirtalis

Class: Polyol metabolism. Proteins placed by automatic annotation (unreviewed entries).

Sub-pathway: sn-glycerol 3-phosphate from glycerol
Step 1 of 1: glycerol kinase (EC 2.7.1.30). Genes: GK (A0A6I9Y7D5)
  glycerol + ATP = sn-glycerol 3-phosphate + ADP + H(+) [RHEA:21644]
